Organism: Cucumis sativus L.
Source: MapMan bin assignment (PLAZA 5.0)

Ubiquitin adaptor protein (7):
CsaV3_7G022130, CsaV3_2G007540, CsaV3_4G027580, CsaV3_3G048660, CsaV3_6G031210, CsaV3_3G033250, CsaV3_2G031010

Deubiquitination (3):
CsaV3_1G006690, CsaV3_5G028640, CsaV3_6G022530

MapMan bin: Vesicle trafficking > endocytic trafficking > ubiquitylated cargo adaptation
Identifier: 22.4.3
Parent bin: Vesicle trafficking > endocytic trafficking
Child terms with annotated genes: Vesicle trafficking > endocytic trafficking > ubiquitylated cargo adaptation > ubiquitin adaptor protein (TOL) (7); Vesicle trafficking > endocytic trafficking > ubiquitylated cargo adaptation > cargo deubiquitination (3)
